Protein modification > glycosylation > N-linked glycosylation
Oryza brachyantha, MapMan bin assignment (PLAZA 5.0)

Identifier: 18.1.1
Parent bin: Protein modification > glycosylation
Child terms with annotated genes: Protein modification > glycosylation > N-linked glycosylation > dolichol-phosphate biosynthesis (5); Protein modification > glycosylation > N-linked glycosylation > DPMS dolichol-phosphate-mannose synthase complex (3); Protein modification > glycosylation > N-linked glycosylation > dolichol-phosphate-glucose synthase (ALG5) (1); Protein modification > glycosylation > N-linked glycosylation > dolichol-phosphate-linked oligosaccharide precursor assembly (14); Protein modification > glycosylation > N-linked glycosylation > oligosaccharyl transferase (OST) complex (9); Protein modification > glycosylation > N-linked glycosylation > complex N-glycan maturation (13); Protein modification > glycosylation > N-linked glycosylation > paucimannosidic N-glycan formation (5)

Protein modification > glycosylation > N-linked glycosylation > dolichol-phosphate biosynthesis (5):
LOC102708235, OB01G46560, OB02G13120, OB02G16730, OB03G17280

Protein modification > glycosylation > N-linked glycosylation > DPMS dolichol-phosphate-mannose synthase complex (3):
- LOC102707337 (dolichol-phosphate mannose synthase subunit 3)
- LOC102714904 (dolichol-phosphate mannosyltransferase subunit 1)
- OB0041G10070

Protein modification > glycosylation > N-linked glycosylation > dolichol-phosphate-glucose synthase (ALG5) (1):
- OB03G29850

Protein modification > glycosylation > N-linked glycosylation > dolichol-phosphate-linked oligosaccharide precursor assembly (14):
OB02G35600, LOC102720873, LOC102709541, LOC102701611, OB12G24040, OB04G27490, LOC102718856, LOC102720594, LOC102705966, LOC102718344, OB01G16910, LOC107303631, LOC102720597, LOC102720165

Protein modification > glycosylation > N-linked glycosylation > oligosaccharyl transferase (OST) complex (9):
LOC102717794, LOC102703457, LOC102713885, LOC102712988, OB03G29320, LOC102709366, LOC102715567, LOC102713923, LOC102704244

Protein modification > glycosylation > N-linked glycosylation > complex N-glycan maturation (13):
LOC102700806 LOC102701426 LOC102702352 LOC102704856 LOC102707144 LOC102709390 LOC102711038 LOC102712230 LOC102714347 LOC102715848 LOC102720232 OB06G18530 OB12G14230

Protein modification > glycosylation > N-linked glycosylation > paucimannosidic N-glycan formation (5):
LOC102703737 OB03G18950 OB05G11130 OB05G24490 OB07G25510
